A KEGG organism pathway
Organism: Corynebacterium glyciniphilum (Prokaryotes > Bacteria > Actinomycetota > Corynebacterium)
Genes are placed on KEGG's reference pathway by orthology. The organism may not use every step.

Interactions and regulation (reference wiring, genes placed by orthology):
- Orthophosphate is linked to senX3 (relation type not given).
- senX3 activates regX3 by phosphorylation.
- regX3 induces expression of phoA, pstS and senX3.
- CGLY_00280 [desK]/CGLY_06305 [desK]/CGLY_14460 [desK] activates CGLY_00285 [desR]/CGLY_06300 [desR]/CGLY_14455 [desR] by phosphorylation.
- mprA induces expression of pepD.
- mtrB activates mtrA by phosphorylation.
- mtrA induces expression of dnaA.
- Oxygen is linked to CGLY_10710 [fixL] (relation type not given).

Genes:
- phoA (CGLY_01110): Secreted alkaline phosphatase [K01077; EC 3.1.3.1]
- pld (CGLY_10410): Putative phospholipase D [K01113; EC 3.1.3.1]
- senX3 (CGLY_03160): Two-component system, sensory histidine kinase [K07768; EC 2.7.13.3]
- regX3 (CGLY_03165): Two-component system, response regulator [K07776]
- pstS (CGLY_13035): ABC-type phosphat transporter, substrate-binding lipoprotein [K02040]
- CGLY_05595: Putative tricarboxylate transporter [K07793]
- CGLY_05830: Putative membrane protein [K07793]
- CGLY_06950: putative membrane protein [K07793]
- CGLY_10585: putative membrane protein [K07793]
- CGLY_05600: Putative membrane protein [K07794]
- CGLY_06945: Putative membrane protein [K07794]
- CGLY_10580: Putative membrane protein [K07794]
- CGLY_05605: Putative secreted protein [K07795]
- CGLY_06940: hypothetical protein [K07795]
- CGLY_10575: Transporter, substrate binding lipoprotein, TRAP-T family [K07795]
- CGLY_00205: Putative cytochrome oxidase assembly protein [K02259; EC 1.17.99.9]
- ctaA (CGLY_08500): Cytochrome aa3 controlling protein [K02259; EC 1.17.99.9]
- mprA (CGLY_04865): Response regulator mprA [K07669]
- pepD (CGLY_04870): Putative trypsin-like serine protease [K08372; EC 3.4.21.-]
- mtrB (CGLY_04575): Two-component system, sensory histidine kinase [K07654; EC 2.7.13.3]
- mtrA (CGLY_04570): Two-component system, response regulator [K07670]
- dnaA (CGLY_00005): Chromosomal replication initiator protein DnaA [K02313]
- CGLY_05130: ABC-type manganese transporter, substrate binding lipoprotein [K11601]
- CGLY_05125: ABC-type manganese transporter, ATPase subunit [K11603; EC 7.2.2.5]
- CGLY_05120: ABC-type manganese transporter, permease subunit [K11602]
- CGLY_02700: Transcriptional regulator, LuxR-family [K07684]
- CGLY_00280: Two-component system, sensory histidine kinase [K07778; EC 2.7.13.3]
- CGLY_06305: Putative two-component system, sensory histidine kinase [K07778; EC 2.7.13.3]
- CGLY_14460: Two-component system, sensory histidine kinase [K07778; EC 2.7.13.3]
- CGLY_00285: Two-component system, response regulator [K07693]
- CGLY_06300: Transcriptional regulator, LuxR-family [K07693]
- CGLY_14455: Two-component system, response regulator [K07693]
- CGLY_02820: Type II/IV secretion system protein [K02283; EC 7.4.2.8]
- CGLY_02825: Hypothetical protein [K12510]
- glnA1 (CGLY_02655): Glutamine synthetase 1 [K01915; EC 6.3.1.2]
- glnA2 (CGLY_09945): Glutamine synthetase 1 [K01915; EC 6.3.1.2]
- glnA3 (CGLY_10055): Putative glutamine synthetase 2 [K01915; EC 6.3.1.2]
- CGLY_04820: Putative acetyl-CoA acetyltransferase [K00626; EC 2.3.1.9]
- fadA1 (CGLY_09355): Acetyl-CoA C-acetyltransferase [K00626; EC 2.3.1.9]
- CGLY_11105: Acetyl-CoA acetyltransferase [K00626; EC 2.3.1.9]
- CGLY_11205: Beta-ketothiolase BktB [K00626; EC 2.3.1.9]
- phbA (CGLY_11550): Acetyl-CoA acetyltransferase [K00626; EC 2.3.1.9]
- fadA2 (CGLY_14940): Acetyl-CoA C-acetyltransferase [K00626; EC 2.3.1.9]
- dctA2 (CGLY_01910): C4-dicarboxylate transport protein 2 [K11103]
- dctA (CGLY_13115): C4-dicarboxylate transport protein [K11103]
- CGLY_10770: putative secreted protein [K11688]
- CGLY_10775: Putative membrane protein [K11689]
- dctM (CGLY_10780): TRAP C4-dicarboxylate transporter, DctM subunit [K11690]
- CGLY_10710: Two-component system, sensory histidine kinase [K14986; EC 2.7.13.3]
- glxR (CGLY_02770): Transcriptional regulator, Crp-family [K10914]
- glsA1 (CGLY_00635): Glutaminase [K01425; EC 3.5.1.2]
- glsA2 (CGLY_09420): Glutaminase [K01425; EC 3.5.1.2]
- CGLY_14785: Hypothetical protein [K25307; EC 3.1.3.48]
- CGLY_15800: 3-ketoacyl-CoA thiolase/acetyl-CoA acetyltransferase [K00632; EC 2.3.1.16]

The pathway described above: Two-component system - Corynebacterium glyciniphilum
KEGG pathway cgy02020
Class: Environmental Information Processing > Signal transduction

Two-component signal transduction systems enable bacteria to sense, respond, and adapt to changes in their environment or in their intracellular state. Each two-component system consists of a sensor protein-histidine kinase (HK) and a response regulator (RR). In the prototypical two-component pathway, the sensor HK phosphorylates its own conserved His residue in response to a signal(s) in the environment. Subsequently, the phosphoryl group of HK is transferred onto a specific Asp residue on the RR. The activated RR can then effect changes in cellular physiology, often by regulating gene expression. Two-component pathways thus often enable cells to sense and respond to stimuli by inducing changes in transcription.
